Organism: Oncorhynchus kisutch. Proteins placed by automatic annotation (unreviewed entries).

Sub-pathway: serotonin from L-tryptophan
Step 1 of 2: tryptophan 5-monooxygenase (EC 1.14.16.4). Genes: TPH1 (A0A8C7DSF3), TPH2 (A0A8C7KHM4)
  (6R)-L-erythro-5,6,7,8-tetrahydrobiopterin + L-tryptophan + O2 = 5-hydroxy-L-tryptophan + (4aS,6R)-4a-hydroxy-L-erythro-5,6,7,8-tetrahydrobiopterin [RHEA:16709]

Pathway: serotonin biosynthesis (aromatic compound metabolism) in Oncorhynchus kisutch.
